Phosphatidylethanolamine biosynthesis in Gasterosteus aculeatus aculeatus

Class: Phospholipid metabolism. Proteins placed by automatic annotation (unreviewed entries).

Sub-pathway: phosphatidylethanolamine from CDP-diacylglycerol
Step 2 of 2: phosphatidylserine decarboxylase (EC 4.1.1.65). Genes: PISD (G3PS39)
  a 1,2-diacyl-sn-glycero-3-phospho-L-serine + H(+) = a 1,2-diacyl-sn-glycero-3-phosphoethanolamine + CO2 [RHEA:20828]

Not placed at a step:
Other members. Genes: ENSGACG00000011132.2 (G3PAW2), ENSGACG00000019032.2 (G3Q5K2)
